Organism: Microbacterium endophyticum. Proteins placed by automatic annotation (unreviewed entries).

Member: pyridoxal 5'-phosphate synthase (glutamine hydrolyzing) (EC 4.3.3.6). Genes: pdxS (FHX49_002592, A0A7W4V686)
  aldehydo-D-ribose 5-phosphate + D-glyceraldehyde 3-phosphate + L-glutamine = pyridoxal 5'-phosphate + L-glutamate + phosphate + 3 H2O + H(+) [RHEA:31507]
Member: pyridoxal 5'-phosphate synthase (glutamine hydrolyzing) (EC 4.3.3.6); glutaminase (EC 3.5.1.2). Genes: pdxT (FHX49_002593, A0A7W4V536)
  aldehydo-D-ribose 5-phosphate + D-glyceraldehyde 3-phosphate + L-glutamine = pyridoxal 5'-phosphate + L-glutamate + phosphate + 3 H2O + H(+) [RHEA:31507]
  L-glutamine + H2O = L-glutamate + NH4(+) [RHEA:15889]

Pathway: pyridoxal 5'-phosphate biosynthesis (cofactor biosynthesis) in Microbacterium endophyticum.
